MapMan bin: Cell cycle organisation > DNA replication > preinitiation > origin recognition complex > component ORC4
Species: Ceratophyllum demersum
Database: MapMan bin assignment (PLAZA 5.0)
Identifier: 13.2.1.1.4
Parent bin: Cell cycle organisation > DNA replication > preinitiation > origin recognition complex

Genes assigned to this bin (2):
- CDE11G0802
- CDE11G0817
